A KEGG organism pathway
Organism: Brevundimonas fontaquae (Prokaryotes > Bacteria > Alphaproteobacteria > Brevundimonas)
Projected from a reference pathway through KEGG orthologs, so not all of it need apply to this organism.
Only part of this genome's gene assignments is listed here.

## Reactions
* D-Glucose 1-phosphate <=> D-Glucose 6-phosphate (R08639, EC 5.4.2.2). Catalysed by phosphomannomutase / phosphoglucomutase: JX001_02400.
* D-Glucose => D-Glucose 6-phosphate. ATP + D-Glucose <=> ADP + D-Glucose 6-phosphate (R00299, EC 2.7.1.2). Catalysed by glucokinase: glk (JX001_05510).

Name of this pathway: Streptomycin biosynthesis - Brevundimonas fontaquae
KEGG pathway bfq00521
Class: Metabolism > Biosynthesis of other secondary metabolites

Streptomycin is an aminocyclitol-aminoglycoside antibiotic produced by Streptomyces griseus. Streptomycin consists of aminocyclitol (streptidine), 6-deoxyhexose (streptose), and N-methyl-L-glucosamine moieties, which are formed by independent biosynthetic pathways. All of the moieties are derived from D-glucose. The streptidine moiety is synthesized via myo-inositol, which is then oxidized at C-1 and transaminated to give scyllo-inosamine. After phosphorylation, the compound is transamidinated by arginine. The same procedure is repeated at the C-3 position. The streptose moiety is made from D-glucose via a dTDP-glucose pathway. The exact biosynthetic route for the N-methyl-L-glucosamine moiety is unknown, though the biosynthetic gene cluster have been proposed.
